Molybdopterin biosynthesis in Hippocampus comes

Class: Cofactor biosynthesis. Proteins placed by automatic annotation (unreviewed entries).

Member: molybdopterin synthase (EC 2.8.1.12). Genes: MOCS2 (A0A3Q2YLB3)
  2 [molybdopterin-synthase sulfur-carrier protein]-C-terminal-Gly-aminoethanethioate + cyclic pyranopterin phosphate + H2O = molybdopterin + 2 [molybdopterin-synthase sulfur-carrier protein]-C-terminal Gly-Gly + 2 H(+) [RHEA:26333]
Member: molybdopterin molybdotransferase (EC 2.10.1.1); molybdopterin adenylyltransferase (EC 2.7.7.75). Genes: ENSHCOG00000001189.1 (A0A3Q3D1W4), ENSHCOG00000019423.1 (A0A3Q3DMB0)
  adenylyl-molybdopterin + molybdate = Mo-molybdopterin + AMP + H(+) [RHEA:35047]
  molybdopterin + ATP + H(+) = adenylyl-molybdopterin + diphosphate [RHEA:31331]
Member: molybdopterin-synthase adenylyltransferase (EC 2.7.7.80); molybdopterin synthase sulfurtransferase (EC 2.8.1.11). Genes: MOCS3 (A0A3Q2YZK1)
  [molybdopterin-synthase sulfur-carrier protein]-C-terminal Gly-Gly + ATP + H(+) = [molybdopterin-synthase sulfur-carrier protein]-C-terminal Gly-Gly-AMP + diphosphate [RHEA:43616]
  [molybdopterin-synthase sulfur-carrier protein]-C-terminal Gly-Gly-AMP + S-sulfanyl-L-cysteinyl-[cysteine desulfurase] + AH2 = [molybdopterin-synthase sulfur-carrier protein]-C-terminal-Gly-aminoethanethioate + L-cysteinyl-[cysteine desulfurase] + A + AMP + 2 H(+) [RHEA:48612]
Member: cyclic pyranopterin monophosphate synthase (EC 4.6.1.17); GTP 3',8-cyclase (EC 4.1.99.22). Genes: ENSHCOG00000011273.1 (A0A3Q2XVJ5)
  (8S)-3',8-cyclo-7,8-dihydroguanosine 5'-triphosphate = cyclic pyranopterin phosphate + diphosphate [RHEA:49580]
  GTP + AH2 + S-adenosyl-L-methionine = (8S)-3',8-cyclo-7,8-dihydroguanosine 5'-triphosphate + 5'-deoxyadenosine + L-methionine + A + H(+) [RHEA:49576]
Other members. Genes: ENSHCOG00000004499.1 (A0A3Q2XSP5)
